AGORA2 Parabacteroides gordonii DSM 23371: Others
Organism: Parabacteroides gordonii DSM 23371
3 reactions and 3 genes.
Reactions are grouped by the subsystem they have in other AGORA2 strains.

- Oxalureate + phosphate -> Carbamoyl phosphate + Oxamate in the cytoplasm. oxamate transcarbamoylase (EC 2.1.3.5), encoded by g.207225.CDS.2552.
- NADP+ + Protein dithiol <-> H+ + NADPH + Protein disulfide in the cytoplasm. NADPH protein-disulfide oxidoreductase, encoded by g.207225.CDS.4064.
- H2O + Peptide-L-methionine + Oxidized thioredoxin <-> Peptide-L-methionine (R)-S-oxide + Reduced thioredoxin in the cytoplasm. Peptide-methionine thioredoxin-disulfide S-oxidoreductase, encoded by g.207225.CDS.511.